Organism: Avicennia marina
Source: MapMan bin assignment (PLAZA 5.0)

Genes assigned to this bin (1):
- MSTRG.487

MapMan bin: Cell cycle organisation > DNA replication > elongation > DNA polymerase alpha complex > primase component POLA3
Identifier: 13.2.3.1.3
Parent bin: Cell cycle organisation > DNA replication > elongation > DNA polymerase alpha complex
